1206720.4 (emmamglass/ProbioticsAndWomensHealth): Sulfur metabolism
Organism: Nocardia aobensis NBRC 100429
10 reactions and 40 genes.
The model file names no subsystems; reactions are grouped by the subsystem or pathway that their identifiers have in BiGG, VMH, KEGG or MetaCyc, so a group may be only a fragment of its pathway.
Identifiers like masw:AM586_03220 are KEGG genes, often of other species, which seem to stand in for this genome's matching genes.

reaction | equation | compartment | EC | gene rule | PMID
rxn07204_c: alkanesulfonate, reduced-FMN:oxygen oxidoreductase | Alkanesulfonate + O2 + FMNH2 <-> Sulfite + RCHO + H2O + FMN | cytosol | 1.14.14.5 | masw:AM586_03220 or nad:NCTC11293_03657 or nno:NONO_c48420 or nno:NONO_c30750 or ppsc:EHS13_09325 or nno:NONO_c02470 or phh:AFB00_27405 or pam:PANA_1376 or nno:NONO_c44750 or meti:DK427_08885 or ret:RHE_PB00125 or met:M446_1594 or bbt:BBta_4737 or calo:Cal7507_0667 or brk:CWS35_04795 or calo:Cal7507_1273 or toq:HCG51_03675 or mrd:Mrad2831_5869 or ret:RHE_PB00119 or bra:BRADO4512 or rle:pRL90242 or bic:LMTR13_01200 | -
rxn01416_c: thiosulfate:cyanide sulfurtranserase | HCN + H2S2O3 <-> Thiocyanate + H+ + Sulfite | cytosol | 2.8.1.1 | nno:NONO_c11890 or nno:NONO_c06180 or rop:ROP_30000 or nfr:ERS450000_03388 or nno:NONO_c11490 | -
rxn32966_c: Sulfite oxidase | H2O + O2 + Sulfite -> H2O2 + Sulfate + H+ | cytosol | 1.8.3.1 | kma:B9H00_07675 or bum:AXG89_02105 | -
rxn00378_c: Sulfite:ferricytochrome-c oxidoreductase | H2O + Sulfite + 2 Cytochrome c3+ <-> Sulfate + 3 H+ + 2 Cytochrome c2+ | cytosol | 1.8.2.1 | scya:EJ357_02505 | -
rxn32796_c: Sulfite Reductase (Ferredoxin) | 6 H+ + Sulfite + 6 Reducedferredoxin <-> 3 H2O + H2S + 6 Oxidizedferredoxin | cytosol | 1.8.7.1 | nno:NONO_c58320 | -
rxn33736_c: Phosphoadenylyl-Sulfate Reductase (Thioredoxin) | 3-phosphoadenylylsulfate + trdrd <-> Adenosine 3-5-bisphosphate + H+ + Sulfite + trdox | cytosol | 1.8.4.8 | nno:NONO_c58330 | -
rxn16355_c: Methanesulfonate,Nadh:Oxygen Oxidoreductase | methanesulfonate + NADH + O2 + H+ -> Formaldehyde + H2O + NAD + Sulfite | cytosol | 1.14.13.111 | nfr:ERS450000_00316 or nfr:ERS450000_00317 | -
rxn33222_c: 3'-Phospho-5'-Adenylyl Sulfate 3'-Phosphohydrolase | H2O + 3-phosphoadenylylsulfate -> Phosphate + APS | cytosol | 3.1.3.7 | nno:NONO_c54970 or nno:NONO_c43270 or rhw:BFN03_11390 | -
rxn11934_c: Amp,Sulfite:Acceptor Oxidoreductase (Adenosine-5'-Phosphosulfate-Forming) | APS + FADH2 -> FAD + AMP + H+ + Sulfite | cytosol | 1.8.99.2 | deo:CAY53_05540 or hals:D7D81_17750 | -
rxn16343_c: dimethyl sulfide:menaquinone oxidoreductase | Methyl sulfide + H2O + mql7 <-> DMSO + Menaquinol | cytosol | 1.8.5.3 | dsx:GD604_00785 | -

Genes: masw:AM586_03220, nad:NCTC11293_03657, nno:NONO_c48420, nno:NONO_c30750, ppsc:EHS13_09325, nno:NONO_c02470, phh:AFB00_27405, pam:PANA_1376, nno:NONO_c44750, meti:DK427_08885, ret:RHE_PB00125, met:M446_1594, bbt:BBta_4737, calo:Cal7507_0667, brk:CWS35_04795, calo:Cal7507_1273, toq:HCG51_03675, mrd:Mrad2831_5869, ret:RHE_PB00119, bra:BRADO4512, rle:pRL90242, bic:LMTR13_01200, nfr:ERS450000_00316, nfr:ERS450000_00317, nno:NONO_c11890, nno:NONO_c06180, rop:ROP_30000, nfr:ERS450000_03388, nno:NONO_c11490, kma:B9H00_07675, bum:AXG89_02105, deo:CAY53_05540, hals:D7D81_17750, scya:EJ357_02505, nno:NONO_c54970, nno:NONO_c43270, rhw:BFN03_11390, nno:NONO_c58320, dsx:GD604_00785, nno:NONO_c58330